L-phenylalanine degradation in Oryza nivara

Class: Amino-acid degradation. Proteins placed by automatic annotation (unreviewed entries).

Sub-pathway: acetoacetate and fumarate from L-phenylalanine
Step 4 of 6: homogentisate 1,2-dioxygenase (EC 1.13.11.5). Genes: ONIVA06G00150 (A0A0E0HJK1)
  homogentisate + O2 = 4-maleylacetoacetate + H(+) [RHEA:15449]
Step 6 of 6: fumarylacetoacetase (EC 3.7.1.2). Genes: ONIVA02G08990 (A0A0E0G3A6)
  4-fumarylacetoacetate + H2O = acetoacetate + fumarate + H(+) [RHEA:10244]
